Cell cycle - Caulobacter - Sphingomonas panacisoli
KEGG pathway spai04112
Organism: Sphingomonas panacisoli (Prokaryotes > Bacteria > Alphaproteobacteria > Sphingomonas)
Projected from a reference pathway through KEGG orthologs, so not all of it need apply to this organism.
Only part of this genome's gene assignments is listed here.
Class: Cellular Processes > Cell growth and death

Interactions and regulation (reference wiring, genes placed by orthology):
- Key: -> activation, -| inhibition, => induced expression, =| repressed expression, --- binding, -+- dissociation, ..> indirect effect, -/- lost interaction, ... state change.
- dnaA => FPZ24_10115 [dnaB]
- FPZ24_09850 [lon] -| FPZ24_15560 [ccrM]

Genes:
- FPZ24_09850: endopeptidase La [K01338; EC 3.4.21.53]
- clpP (FPZ24_09885): ATP-dependent Clp endopeptidase proteolytic subunit ClpP [K01358; EC 3.4.21.92]
- dnaA (FPZ24_05400): chromosomal replication initiator protein [K02313]
- FPZ24_10115: replicative DNA helicase [K02314; EC 5.6.2.3]
- murG (FPZ24_11185): undecaprenyldiphospho-muramoylpentapeptide beta-N-acetylglucosaminyltransferase [K02563; EC 2.4.1.227]
- FPZ24_15250: Flp family type IVb pilin [K02651]
- ftsZ (FPZ24_11155): cell division protein FtsZ [K03531]
- clpX (FPZ24_09880): ATP-dependent Clp protease ATP-binding subunit ClpX [K03544]
- FPZ24_11190: cell division protein FtsW [K03588; EC 2.4.99.28]
- ftsA (FPZ24_11160): cell division protein FtsA [K03590]
- FPZ24_13690: TIGR02281 family clan AA aspartic protease [K06985]
- rseP (FPZ24_08480): regulator of sigma E protease [K11749; EC 3.4.24.-]
- FPZ24_15560: site-specific DNA-methyltransferase [K13581; EC 2.1.1.72]
- FPZ24_08365: response regulator [K13587; EC 2.7.13.3]
